# Aminoacyl-tRNA biosynthesis - Pseudodesulfovibrio piezophilus
KEGG pathway dpi00970
Organism: Pseudodesulfovibrio piezophilus (Prokaryotes > Bacteria > Thermodesulfobacteriota > Pseudodesulfovibrio)
Derived from the reference map by orthology, which does not show that the pathway is active here.
Class: Genetic Information Processing > Translation

Reactions
  L-Asparaginyl-tRNA(Asn) => L-Aspartyl-tRNA(Asn). L-Asparaginyl-tRNA(Asn) + L-Glutamate + Orthophosphate + ADP <=> L-Aspartyl-tRNA(Asn) + L-Glutamine + ATP + H2O (R04212, EC 6.3.5.6). Catalysed by aspartyl-tRNA(Asn)/glutamyl-tRNA(Gln) amidotransferase subunit A: gatA (BN4_20407); aspartyl-tRNA(Asn)/glutamyl-tRNA(Gln) amidotransferase subunit B: gatB (BN4_10744); aspartyl-tRNA(Asn)/glutamyl-tRNA(Gln) amidotransferase subunit C: gatC (BN4_20406).
  Glutaminyl-tRNA => L-Glutamyl-tRNA(Gln). Glutaminyl-tRNA + L-Glutamate + Orthophosphate + ADP <=> L-Glutamyl-tRNA(Gln) + L-Glutamine + ATP + H2O (R03905, EC 6.3.5.7). Catalysed by aspartyl-tRNA(Asn)/glutamyl-tRNA(Gln) amidotransferase subunit A: gatA; aspartyl-tRNA(Asn)/glutamyl-tRNA(Gln) amidotransferase subunit B: gatB; aspartyl-tRNA(Asn)/glutamyl-tRNA(Gln) amidotransferase subunit C: gatC.
  L-Glutamate => L-Glutamyl-tRNA(Glu). tRNA(Glu) + L-Glutamate + ATP <=> L-Glutamyl-tRNA(Glu) + Diphosphate + AMP (R05578, EC 6.1.1.17). Catalysed by glutamyl-tRNA synthetase: gltX (BN4_11620).

Other genes on the map
  BN4_tRNA15: tRNA-Ala [K14218]
  BN4_tRNA28: tRNA-Ala [K14218]
  BN4_tRNA32: tRNA-Ala [K14218]
  BN4_tRNA45: tRNA-Ala [K14218]
  BN4_tRNA46: tRNA-Ala [K14218]
  BN4_tRNA7: tRNA-Ala [K14218]
  BN4_tRNA22: tRNA-Arg [K14219]
  BN4_tRNA41: tRNA-Arg [K14219]
  BN4_tRNA47: tRNA-Arg [K14219]
  BN4_tRNA49: tRNA-Arg [K14219]
  BN4_tRNA56: tRNA-Asn [K14220]
  BN4_tRNA31: tRNA-Asp [K14221]
  BN4_tRNA2: tRNA-Cys [K14222]
  BN4_tRNA16: tRNA-Gln [K14223]
  BN4_tRNA18: tRNA-Gln [K14223]
  BN4_tRNA19: tRNA-Glu [K14224]
  BN4_tRNA20: tRNA-Glu [K14224]
  BN4_tRNA26: tRNA-Glu [K14224]
  BN4_tRNA1: tRNA-Gly [K14225]
  BN4_tRNA12: tRNA-Gly [K14225]
  BN4_tRNA3: tRNA-Gly [K14225]
  BN4_tRNA36: tRNA-Gly [K14225]
  BN4_tRNA4: tRNA-Gly [K14225]
  BN4_tRNA40: tRNA-His [K14226]
  BN4_tRNA27: tRNA-Ile [K14227]
  BN4_tRNA44: tRNA-Ile [K14227]
  BN4_tRNA6: tRNA-Ile [K14227]
  BN4_tRNA29: tRNA-Leu [K14228]
  BN4_tRNA38: tRNA-Leu [K14228]
  BN4_tRNA39: tRNA-Leu [K14228]
  BN4_tRNA58: tRNA-Leu [K14228]
  BN4_tRNA8: tRNA-Leu [K14228]
  BN4_tRNA9: tRNA-Leu [K14228]
  BN4_tRNA25: tRNA-Lys [K14229]
  BN4_tRNA5: tRNA-Lys [K14229]
  BN4_tRNA13: tRNA-Met [K14230]
  BN4_tRNA14: tRNA-Met [K14230]
  BN4_tRNA24: tRNA-Met [K14230]
  BN4_tRNA43: tRNA-Met [K14230]
  BN4_tRNA52: tRNA-Met [K14230]
  BN4_tRNA42: tRNA-Phe [K14231]
  BN4_tRNA11: tRNA-Pro [K14232]
  BN4_tRNA23: tRNA-Pro [K14232]
  BN4_tRNA53: tRNA-Pro [K14232]
  BN4_tRNA10: tRNA-Ser [K14233]
  BN4_tRNA48: tRNA-Ser [K14233]
  BN4_tRNA50: tRNA-Ser [K14233]
  BN4_tRNA51: tRNA-Ser [K14233]
  BN4_tRNA17: tRNA-Thr [K14234]
  BN4_tRNA34: tRNA-Thr [K14234]
  BN4_tRNA54: tRNA-Thr [K14234]
  BN4_tRNA55: tRNA-Thr [K14234]
  BN4_tRNA37: tRNA-Trp [K14235]
  BN4_tRNA35: tRNA-Tyr [K14236]
  BN4_tRNA30: tRNA-Val [K14237]
  BN4_tRNA33: tRNA-Val [K14237]
  BN4_tRNA57: tRNA-Val [K14237]
  BN4_tRNA21: tRNA-Sec [K14238]
